A KEGG organism pathway
Organism: Candidatus Ornithobacterium hominis (Prokaryotes > Bacteria > Bacteroidota > Ornithobacterium)
Derived from the reference map by orthology, which does not show that the pathway is active here.
Only part of this genome's gene assignments is listed here.

Interactions and regulation (reference wiring, genes placed by orthology)
Key: -> activation, -| inhibition, => induced expression, =| repressed expression, --- binding, -+- dissociation, ..> indirect effect, -/- lost interaction, ... state change.
Orthophosphate is linked to senX3/phoR (relation type not given)

Genes
MSHRCOH1_07900: Alkaline phosphatase 4 [K01077; EC 3.1.3.1]
wecB (MSHRCOH1_08670): UDP-N-acetylglucosamine 2-epimerase (non-hydrolysing) [K01791; EC 5.1.3.14]
MSHRCOH1_08645: Polysaccharide export protein Wza [K01991]
dnaA (MSHRCOH1_04780): chromosomal replication initiator protein [K02313]
rpoN (MSHRCOH1_07085): RNA polymerase sigma-54 factor [K03092]
senX3 (MSHRCOH1_02865): two-component system, OmpR family, phosphate regulon sensor histidine kinase PhoR [K07636; EC 2.7.13.3]
phoR (MSHRCOH1_06590): two-component system, OmpR family, phosphate regulon sensor histidine kinase PhoR [K07636; EC 2.7.13.3]
ccoN (MSHRCOH1_01005): cytochrome c oxidase cbb3-type subunit I/II [K15862; EC 7.1.1.9]
yfkJ (MSHRCOH1_04785): low molecular weight protein-tyrosine phosphatase [K25307; EC 3.1.3.48]

This pathway is Two-component system - Candidatus Ornithobacterium hominis.
KEGG pathway ohm02020
Class: Environmental Information Processing > Signal transduction
